Organism: Medicago truncatula
Source: MapMan bin assignment (PLAZA 5.0)

M3-class metalloprotease (3):
Medtr3g086000 Medtr3g009160 Medtr5g030940

M8-class metalloprotease (2):
Medtr1g021950, Medtr3g111630

M10-class metalloprotease (16):
Medtr2g079050, Medtr5g012680, Medtr5g036080, Medtr5g036083, Medtr5g036087, Medtr5g036093, Medtr5g036110, Medtr5g036270, Medtr5g036290, Medtr5g036310, Medtr5g036360, Medtr5g036365, Medtr5g036410, Medtr6g008480, Medtr8g005900, Medtr8g062770

M16 families (4):
Medtr3g466820, Medtr5g095180, Medtr7g091590, Medtr8g101950

M48 families (16):
Medtr1g012010, Medtr1g012015, Medtr1g014390, Medtr1g029560, Medtr3g006860, Medtr6g006710, Medtr6g006850, Medtr6g061650, Medtr6g079410, Medtr6g079950, Medtr6g080120, Medtr6g463380, Medtr7g025575, Medtr7g033405, Medtr7g078760, Medtr8g028680

Aminopeptidase (26):
Medtr1g116230, Medtr3g088860, Medtr2g100560, Medtr2g460740, Medtr2g097540, Medtr2g097530, Medtr1g105940, Medtr3g093030, Medtr4g109100, Medtr2g460760, Medtr8g063060, Medtr3g088590, Medtr5g017630, Medtr3g104720, Medtr1g028070, Medtr2g100550, Medtr1g092920, Medtr4g130860, Medtr8g098525, Medtr8g018790, Medtr8g015510, Medtr8g062790, Medtr2g100510, Medtr8g075310, Medtr5g053940,
Medtr2g100520

Carboxypeptidase (6):
Medtr1g095040, Medtr1g097955, Medtr3g115290, Medtr6g088825, Medtr7g107100, Medtr8g080470

FtsH endopeptidase (19):
Medtr0376s0020, Medtr1g028390, Medtr1g044600, Medtr2g438140, Medtr3g008250, Medtr3g104470, Medtr3g104480, Medtr3g115110, Medtr3g462930, Medtr4g064350, Medtr4g094662, Medtr5g069780, Medtr5g075340, Medtr5g075360, Medtr6g059690, Medtr7g010800, Medtr7g078570, Medtr7g096060, Medtr8g046300

MapMan bin: Protein homeostasis > proteolysis > metallopeptidase activities
Identifier: 19.4.5
Parent bin: Protein homeostasis > proteolysis
Child terms with annotated genes: Protein homeostasis > proteolysis > metallopeptidase activities > M3-class metalloprotease (3); Protein homeostasis > proteolysis > metallopeptidase activities > M8-class metalloprotease (Leishmanolysin) (2); Protein homeostasis > proteolysis > metallopeptidase activities > M10-class metalloprotease (Matrixin) (16); Protein homeostasis > proteolysis > metallopeptidase activities > M16 families (4); Protein homeostasis > proteolysis > metallopeptidase activities > M48 families (16); Protein homeostasis > proteolysis > metallopeptidase activities > aminopeptidase activities (26); Protein homeostasis > proteolysis > metallopeptidase activities > carboxypeptidase activities (6); Protein homeostasis > proteolysis > metallopeptidase activities > FtsH endopeptidase activities (19)
